A KEGG organism pathway
Organism: Bifidobacterium adolescentis ATCC 15703 (Prokaryotes > Bacteria > Actinomycetota > Bifidobacterium)
Genes are placed on KEGG's reference pathway by orthology. The organism may not use every step.

Reaction sequence 1 (genes listed for only part of it)
1. GTP => Formamidopyrimidine nucleoside triphosphate. GTP + H2O <=> Formamidopyrimidine nucleoside triphosphate (R00428, EC 3.5.4.16). Catalysed by GTP cyclohydrolase IA: folE (BAD_0410).
2. Formamidopyrimidine nucleoside triphosphate => 2,5-Diaminopyrimidine nucleoside triphosphate. Formamidopyrimidine nucleoside triphosphate + H2O <=> 2,5-Diaminopyrimidine nucleoside triphosphate + Formate (R05046, EC 3.5.4.16). Catalysed by GTP cyclohydrolase IA: folE.
3. 2,5-Diaminopyrimidine nucleoside triphosphate <=> 2,5-Diamino-6-(5'-triphosphoryl-3',4'-trihydroxy-2'-oxopentyl)-amino-4-oxopyrimidine (R05048, EC 3.5.4.16). Catalysed by GTP cyclohydrolase IA: folE.
4. 2,5-Diamino-6-(5'-triphosphoryl-3',4'-trihydroxy-2'-oxopentyl)-amino-4-oxopyrimidine => 7,8-Dihydroneopterin 3'-triphosphate. 7,8-Dihydroneopterin 3'-triphosphate + H2O <=> 2,5-Diamino-6-(5'-triphosphoryl-3',4'-trihydroxy-2'-oxopentyl)-amino-4-oxopyrimidine (R04639, EC 3.5.4.16). Catalysed by GTP cyclohydrolase IA: folE.
5. 7,8-Dihydroneopterin 3'-triphosphate => Dihydroneopterin phosphate. Reaction R04638. No gene is listed for this step.
6. Dihydroneopterin phosphate => 7,8-Dihydroneopterin. Reaction R04621. No gene is listed for this step.
Alternative to steps 5-6: 7,8-Dihydroneopterin 3'-triphosphate => 7,8-Dihydroneopterin. 7,8-Dihydroneopterin 3'-triphosphate + 3 H2O <=> 7,8-Dihydroneopterin + 3 Orthophosphate (R04620, EC 3.1.3.1). Catalysed by alkaline phosphatase: BAD_1548.
7. 7,8-Dihydroneopterin => 6-(Hydroxymethyl)-7,8-dihydropterin. 7,8-Dihydroneopterin <=> Glycolaldehyde + 6-(Hydroxymethyl)-7,8-dihydropterin (R03504, EC 4.1.2.25). Catalysed by dihydroneopterin aldolase / 2-amino-4-hydroxy-6-hydroxymethyldihydropteridine diphosphokinase: sulD (BAD_0412).
8. 6-(Hydroxymethyl)-7,8-dihydropterin => 6-Hydroxymethyl-7,8-dihydropterin diphosphate. ATP + 6-(Hydroxymethyl)-7,8-dihydropterin <=> AMP + 6-Hydroxymethyl-7,8-dihydropterin diphosphate (R03503, EC 2.7.6.3). Catalysed by dihydroneopterin aldolase / 2-amino-4-hydroxy-6-hydroxymethyldihydropteridine diphosphokinase: sulD.
9. From the product of step 7: 6-(Hydroxymethyl)-7,8-dihydropterin => Dihydropteroate. 6-(Hydroxymethyl)-7,8-dihydropterin + 4-Aminobenzoate <=> Dihydropteroate + H2O (R03066, EC 2.5.1.15). Catalysed by dihydropteroate synthase: folP (BAD_0411).
10. From the product of step 8: 6-Hydroxymethyl-7,8-dihydropterin diphosphate => Dihydropteroate. 6-Hydroxymethyl-7,8-dihydropterin diphosphate + 4-Aminobenzoate <=> Diphosphate + Dihydropteroate (R03067, EC 2.5.1.15). Catalysed by dihydropteroate synthase: folP.
11. Dihydropteroate => Dihydrofolate. ATP + Dihydropteroate + L-Glutamate <=> ADP + Orthophosphate + Dihydrofolate (R02237, EC 6.3.2.12, 6.3.2.17). Catalysed by dihydrofolate synthase / folylpolyglutamate synthase: folC (BAD_1088).
12. Dihydrofolate <=> Tetrahydrofolate. Tetrahydrofolate + NAD+ <=> Dihydrofolate + NADH + H+ (R00936, EC 1.5.1.3). Catalysed by dihydrofolate reductase: dfrA (BAD_0389). Alternatively: Tetrahydrofolate + NADP+ <=> Dihydrofolate + NADPH + H+ (R00939, EC 1.5.1.3). Catalysed by dihydrofolate reductase: dfrA.

Further reactions
Dihydrofolate <=> Folate. Dihydrofolate + NAD+ <=> Folate + NADH + H+ (R02235, EC 1.5.1.3). Catalysed by dihydrofolate reductase: dfrA.
Folate => Tetrahydrofolate. Tetrahydrofolate + 2 NAD+ <=> Folate + 2 NADH + 2 H+ (R00937, EC 1.5.1.3). Catalysed by dihydrofolate reductase: dfrA.
Tetrahydrofolate <=> THF-L-glutamate. ATP + Tetrahydrofolate + L-Glutamate <=> ADP + Orthophosphate + THF-L-glutamate (R00942, EC 6.3.2.17). Catalysed by dihydrofolate synthase / folylpolyglutamate synthase: folC.
Folate => Tetrahydrofolate. Tetrahydrofolate + 2 NADP+ <=> Folate + 2 NADPH + 2 H+ (R00940, EC 1.5.1.3). Catalysed by dihydrofolate reductase: dfrA.
Dihydrofolate <=> Folate. Dihydrofolate + NADP+ <=> Folate + NADPH + H+ (R02236, EC 1.5.1.3). Catalysed by dihydrofolate reductase: dfrA.
7,8-Dihydrobiopterin => Tetrahydrobiopterin. Tetrahydrobiopterin + NADP+ <=> 7,8-Dihydrobiopterin + NADPH + H+ (R11765, EC 1.5.1.3). Catalysed by dihydrofolate reductase: dfrA.
Chorismate => 4-Amino-4-deoxychorismate. Chorismate + L-Glutamine <=> 4-Amino-4-deoxychorismate + L-Glutamate (R01716, EC 2.6.1.85). Catalysed by para-aminobenzoate synthetase component II: pabA (BAD_0037).
4-Amino-4-deoxychorismate => 4-Aminobenzoate. 4-Amino-4-deoxychorismate <=> 4-Aminobenzoate + Pyruvate (R05553, EC 4.1.3.38). Catalysed by 4-amino-4-deoxychorismate lyase: pabC (BAD_0076).
THF-polyglutamate <=> THF-polyglutamate. ATP + THF-polyglutamate(n) + L-Glutamate <=> ADP + Orthophosphate + THF-polyglutamate(n+1) (R04241, EC 6.3.2.17). Catalysed by dihydrofolate synthase / folylpolyglutamate synthase: folC.

This pathway is Folate biosynthesis - Bifidobacterium adolescentis ATCC 15703.
KEGG pathway bad00790
Class: Metabolism > Metabolism of cofactors and vitamins
